Phenylacetate degradation in Marinobacter guineae

Class: Aromatic compound metabolism. Proteins placed by automatic annotation (unreviewed entries).

Member: phenylacetate--CoA ligase (EC 6.2.1.30). Genes: paaF (CLH62_05485, A0A2G1VJS6)
  2-phenylacetate + ATP + CoA = phenylacetyl-CoA + AMP + diphosphate [RHEA:20956]
